Organism: Oropetium thomaeum
Source: MapMan bin assignment (PLAZA 5.0)

Genes assigned to this bin (1):
- Ot_Chr1_gn31164

MapMan bin: Coenzyme metabolism > tetrapyrrol biosynthesis > siroheme biosynthesis > sirohydrochlorin ferrochelatase
Identifier: 7.12.3.2
Parent bin: Coenzyme metabolism > tetrapyrrol biosynthesis > siroheme biosynthesis
